Methane metabolism - Achromobacter mucicolens
KEGG pathway amui00680
Organism: Achromobacter mucicolens (Prokaryotes > Bacteria > Betaproteobacteria > Achromobacter)
The steps and any description are KEGG's general ones. This genome's genes are matched to them by orthology.
Only part of this genome's gene assignments is listed here.
Class: Metabolism > Energy metabolism

Serine biosynthesis, glycerate-3P => serine (module M00020, partly present):
Step 1: 3-Phospho-D-glycerate => 3-Phosphonooxypyruvate. Reaction R01513.
Step 2: 3-Phosphonooxypyruvate => O-Phospho-L-serine. O-Phospho-L-serine + 2-Oxoglutarate <=> 3-Phosphonooxypyruvate + L-Glutamate (R04173, EC 2.6.1.52). Catalysed by phosphoserine aminotransferase: serC (PE062_03760).
Step 3: O-Phospho-L-serine => L-Serine. O-Phospho-L-serine + H2O <=> L-Serine + Orthophosphate (R00582, EC 3.1.3.3). Catalysed by phosphoserine phosphatase: serB (PE062_02680).

Formaldehyde assimilation, xylulose monophosphate pathway (module M00344, partly present):
Step 1: Formaldehyde => Glycerone. Reaction R01440.
Step 2: Glycerone => Glycerone phosphate. Reaction R01011.
Step 3: Glycerone phosphate <=> D-Fructose 1,6-bisphosphate. D-Fructose 1,6-bisphosphate <=> Glycerone phosphate + D-Glyceraldehyde 3-phosphate (R01068, EC 4.1.2.13). Catalysed by fructose-bisphosphate aldolase, class II: fba (PE062_16930).
Step 4: D-Fructose 1,6-bisphosphate => D-Fructose 6-phosphate. D-Fructose 1,6-bisphosphate + H2O <=> D-Fructose 6-phosphate + Orthophosphate (R00762, EC 3.1.3.11). Catalysed by fructose-1,6-bisphosphatase I: PE062_04545.

Further reactions:
- L-Serine => Hydroxypyruvate. L-Serine + Glyoxylate <=> Hydroxypyruvate + Glycine (R00588, EC 2.6.1.45). Catalysed by alanine-glyoxylate transaminase / serine-glyoxylate transaminase / serine-pyruvate transaminase: PE062_06890, PE062_08415.
- Hydroxypyruvate => D-Glycerate. D-Glycerate + NAD+ <=> Hydroxypyruvate + NADH + H+ (R01388, EC 1.1.1.29). Catalysed by glycerate dehydrogenase: PE062_09885.
- 2-Phospho-D-glycerate <=> Phosphoenolpyruvate. 2-Phospho-D-glycerate <=> Phosphoenolpyruvate + H2O (R00658, EC 4.2.1.11). Catalysed by enolase 1/2/3: eno (PE062_03290).
- Phosphoenolpyruvate => Oxaloacetate. Orthophosphate + Oxaloacetate <=> H2O + Phosphoenolpyruvate + CO2 (R00345, EC 4.1.1.31). Catalysed by phosphoenolpyruvate carboxylase: ppc (PE062_21410).
- 2-Phospho-D-glycerate <=> 3-Phospho-D-glycerate (R01518, EC 5.4.2.11). Catalysed by 2,3-bisphosphoglycerate-dependent phosphoglycerate mutase: gpmA (PE062_21915); 2,3-bisphosphoglycerate-dependent phosphoglycerate mutase: PE062_16635.
- Formate => CO2. Formate + NAD+ <=> H+ + CO2 + NADH (R00519, EC 1.17.1.9). Catalysed by formate dehydrogenase major subunit: fdhF (PE062_17395), fdnG (PE062_25610); formate dehydrogenase iron-sulfur subunit: fdxH (PE062_25615); formate dehydrogenase subunit gamma: PE062_17385, PE062_25620.
- Pyruvate => Phosphoenolpyruvate. ATP + Pyruvate + H2O <=> AMP + Phosphoenolpyruvate + Orthophosphate (R00199, EC 2.7.9.2). Catalysed by pyruvate, water dikinase: ppsA (PE062_07815).
- S-Formylglutathione => Formate. S-Formylglutathione + H2O <=> Formate + Glutathione (R00527, EC 3.1.2.12). Catalysed by S-formylglutathione hydrolase: fghA (PE062_24845).
